Biosynthesis of type II polyketide products in Listeria ivanovii (strain ATCC BAA-678 / PAM 55)
Subsystem of Path2Models BMID000000140283, a genome-scale metabolic model of Listeria ivanovii (strain ATCC BAA-678 / PAM 55). It holds 1 reaction and 1 gene.
The model assigns no subsystems; reactions are grouped by the KEGG pathway of their KEGG reaction, so a group may be only a fragment of its pathway. Arrows are two-way because the pipeline did not curate directions.

reaction | equation | compartment | EC | gene rule | PMID
MNXR55427_i: FMNH2:NAD+ oxidoreductase | 2 H(+) + NADH(2-) + flavin mononucleotide <=> FMNH2 + NAD(+) | intracellular | 1.5.1.-, 1.5.1.29, 1.5.1.39, 1.5.1.41, 1.5.1.42 | LIV_0900 | -